Threonine biosynthesis in Sulfuricella denitrificans skB26

Genome GCF_000297055.2 (Betaproteobacteria); 2 of 3 orthologous groups present.

- SrkA, Homoserine kinase (COG2334; EC 2.7.1.39): SCD_RS00240 (WP_009207159.1, 315 aa), SCD_RS13500 (WP_009207511.1, 332 aa)
- ThrC, Threonine synthase (COG0498; EC 4.2.3.1): SCD_RS05595 (WP_009206087.1, 467 aa)
Not found in this genome: ThrB (COG0083)
